L-tyrosine biosynthesis in Salipaludibacillus keqinensis

Class: Amino-acid biosynthesis. Proteins placed by automatic annotation (unreviewed entries).

Sub-pathway: (4-hydroxyphenyl)pyruvate from prephenate (NAD(+) route)
Step 1 of 1: prephenate dehydrogenase (EC 1.3.1.12). Genes: CR194_03025 (A0A323THY9)
  prephenate + NAD(+) = 3-(4-hydroxyphenyl)pyruvate + CO2 + NADH [RHEA:13869]
